A KEGG organism pathway
Organism: Mumia qirimensis (Prokaryotes > Bacteria > Actinomycetota > Mumia)
The steps and any description are KEGG's general ones. This genome's genes are matched to them by orthology.
Only part of this genome's gene assignments is listed here.

Reactions
* Benzaldehyde => Benzoate. Benzaldehyde + NAD+ + H2O <=> Benzoate + NADH + H+ (R01419, EC 1.2.1.28). Catalysed by benzaldehyde dehydrogenase (NAD): AB3M34_00565.
* 3-Hydroxybenzaldehyde => 3-Hydroxybenzoate. 3-Hydroxybenzaldehyde + NAD+ + H2O <=> 3-Hydroxybenzoate + NADH + H+ (R07667, EC 1.2.1.28). Catalysed by benzaldehyde dehydrogenase (NAD): AB3M34_00565.
* 4-Hydroxybenzaldehyde => 4-Hydroxybenzoate. 4-Hydroxybenzaldehyde + NAD+ + H2O <=> 4-Hydroxybenzoate + NADH + H+ (R01293, EC 1.2.1.28). Catalysed by benzaldehyde dehydrogenase (NAD): AB3M34_00565.

This pathway is Toluene degradation - Mumia qirimensis.
KEGG pathway mqr00623
Class: Metabolism > Xenobiotics biodegradation and metabolism
